Glycolysis / Gluconeogenesis - Lautropia mirabilis
KEGG pathway lmir00010
Organism: Lautropia mirabilis (Prokaryotes > Bacteria > Betaproteobacteria > Lautropia)
Genes are placed on KEGG's reference pathway by orthology. The organism may not use every step.
Only part of this genome's gene assignments is listed here.
Class: Metabolism > Carbohydrate metabolism

Glycolysis is the process of converting glucose into pyruvate and generating small amounts of ATP (energy) and NADH (reducing power). It is a central pathway that produces important precursor metabolites: six-carbon compounds of glucose-6P and fructose-6P and three-carbon compounds of glycerone-P, glyceraldehyde-3P, glycerate-3P, phosphoenolpyruvate, and pyruvate. Acetyl-CoA, another important precursor metabolite, is produced by oxidative decarboxylation of pyruvate. When the enzyme genes of this pathway are examined in completely sequenced genomes, the reaction steps of three-carbon compounds from glycerone-P to pyruvate form a conserved core module, which is found in almost all organisms and which sometimes contains operon structures in bacterial genomes. Gluconeogenesis is a synthesis pathway of glucose from noncarbohydrate precursors. It is essentially a reversal of glycolysis with minor variations of alternative paths.

Glycolysis (Embden-Meyerhof pathway), glucose => pyruvate (module M00001, complete in this genome)
1. alpha-D-Glucose => alpha-D-Glucose 6-phosphate. ATP + alpha-D-Glucose <=> ADP + alpha-D-Glucose 6-phosphate (R01786, EC 2.7.1.2). Catalysed by glucokinase: glk (NCTC12852_00589).
2. alpha-D-Glucose 6-phosphate <=> D-Fructose 6-phosphate (R13199, EC 5.3.1.9). Catalysed by glucose-6-phosphate isomerase: pgi (NCTC12852_01252).
3. D-Fructose 6-phosphate => D-Fructose 1,6-bisphosphate. ATP + D-Fructose 6-phosphate <=> ADP + D-Fructose 1,6-bisphosphate (R00756, EC 2.7.1.11). Catalysed by ATP-dependent phosphofructokinase / diphosphate-dependent phosphofructokinase: pfkA1 (NCTC12852_01478).
4. D-Fructose 1,6-bisphosphate <=> Glycerone phosphate + D-Glyceraldehyde 3-phosphate (R01068, EC 4.1.2.13). Catalysed by fructose-bisphosphate aldolase, class I: fda (NCTC12852_02358).
5. Glycerone phosphate <=> D-Glyceraldehyde 3-phosphate. D-Glyceraldehyde 3-phosphate <=> Glycerone phosphate (R01015, EC 5.3.1.1). Catalysed by triosephosphate isomerase (TIM): tpiA (NCTC12852_02129).
6. D-Glyceraldehyde 3-phosphate <=> 3-Phospho-D-glyceroyl phosphate. D-Glyceraldehyde 3-phosphate + Orthophosphate + NAD+ <=> 3-Phospho-D-glyceroyl phosphate + NADH + H+ (R01061, EC 1.2.1.12). Catalysed by glyceraldehyde 3-phosphate dehydrogenase (phosphorylating): epd (NCTC12852_02379).
7. 3-Phospho-D-glyceroyl phosphate <=> 3-Phospho-D-glycerate. ATP + 3-Phospho-D-glycerate <=> ADP + 3-Phospho-D-glyceroyl phosphate (R01512, EC 2.7.2.3). Catalysed by phosphoglycerate kinase: pgk (NCTC12852_02378).
8. 3-Phospho-D-glycerate <=> 2-Phospho-D-glycerate. 2-Phospho-D-glycerate <=> 3-Phospho-D-glycerate (R01518, EC 5.4.2.11). Catalysed by 2,3-bisphosphoglycerate-dependent phosphoglycerate mutase: gpmA (NCTC12852_00279); 2,3-bisphosphoglycerate-dependent phosphoglycerate mutase: NCTC12852_02580.
9. 2-Phospho-D-glycerate <=> Phosphoenolpyruvate. 2-Phospho-D-glycerate <=> Phosphoenolpyruvate + H2O (R00658, EC 4.2.1.11). Catalysed by enolase 1/2/3: eno (NCTC12852_01534).
10. Phosphoenolpyruvate => Pyruvate. ATP + Pyruvate <=> ADP + Phosphoenolpyruvate (R00200, EC 2.7.1.40). Catalysed by pyruvate kinase: pykA (NCTC12852_02359).

Gluconeogenesis, oxaloacetate => fructose-6P (module M00003, complete in this genome)
1. Oxaloacetate => Phosphoenolpyruvate. GTP + Oxaloacetate <=> GDP + Phosphoenolpyruvate + CO2 (R00431, EC 4.1.1.32). Catalysed by phosphoenolpyruvate carboxykinase (GTP): pckG (NCTC12852_00606). Alternatively: ITP + Oxaloacetate <=> IDP + Phosphoenolpyruvate + CO2 (R00726, EC 4.1.1.32). Catalysed by phosphoenolpyruvate carboxykinase (GTP): pckG.
2. Phosphoenolpyruvate <=> 2-Phospho-D-glycerate. Reaction R00658 (eno), as in step 9 of module M00001.
3. 2-Phospho-D-glycerate <=> 3-Phospho-D-glycerate. Reaction R01518 (gpmA, NCTC12852_02580), as in step 8 of module M00001.
4. 3-Phospho-D-glycerate <=> 3-Phospho-D-glyceroyl phosphate. Reaction R01512 (pgk), as in step 7 of module M00001.
5. 3-Phospho-D-glyceroyl phosphate <=> D-Glyceraldehyde 3-phosphate. Reaction R01061 (epd), as in step 6 of module M00001.
6. D-Glyceraldehyde 3-phosphate <=> Glycerone phosphate. Reaction R01015 (tpiA), as in step 5 of module M00001.
7. Glycerone phosphate + D-Glyceraldehyde 3-phosphate <=> D-Fructose 1,6-bisphosphate. Reaction R01068 (fda), as in step 4 of module M00001.
8. D-Fructose 1,6-bisphosphate => D-Fructose 6-phosphate. D-Fructose 1,6-bisphosphate + H2O <=> D-Fructose 6-phosphate + Orthophosphate (R00762, EC 3.1.3.11). Catalysed by fructose-1,6-bisphosphatase I: fbp_1 (NCTC12852_01152), fbp_2 (NCTC12852_02258).

Pyruvate oxidation, pyruvate => acetyl-CoA (module M00307, complete in this genome)
1. Pyruvate + Thiamin diphosphate => 2-(alpha-Hydroxyethyl)thiamine diphosphate. Pyruvate + Thiamin diphosphate <=> 2-(alpha-Hydroxyethyl)thiamine diphosphate + CO2 (R00014, EC 1.2.4.1). Catalysed by pyruvate dehydrogenase E1 component: aceE (NCTC12852_01580).
2. 2-(alpha-Hydroxyethyl)thiamine diphosphate + Enzyme N6-(lipoyl)lysine <=> [Dihydrolipoyllysine-residue acetyltransferase] S-acetyldihydrolipoyllysine + Thiamin diphosphate (R03270, EC 1.2.4.1). Catalysed by pyruvate dehydrogenase E1 component: aceE.
3. [Dihydrolipoyllysine-residue acetyltransferase] S-acetyldihydrolipoyllysine <=> Acetyl-CoA + Enzyme N6-(dihydrolipoyl)lysine. Acetyl-CoA + Enzyme N6-(dihydrolipoyl)lysine <=> CoA + [Dihydrolipoyllysine-residue acetyltransferase] S-acetyldihydrolipoyllysine (R02569, EC 2.3.1.12). Catalysed by pyruvate dehydrogenase E2 component (dihydrolipoyllysine-residue acetyltransferase): aceF (NCTC12852_01581).
* Alternative to steps 1-3: Pyruvate => Acetyl-CoA. Pyruvate + CoA + NAD+ <=> Acetyl-CoA + CO2 + NADH + H+ (R00209, EC 1.2.1.104). Catalysed by pyruvate dehydrogenase E1 component: aceE; dihydrolipoyl dehydrogenase: lpdA (NCTC12852_01582), lpdG (NCTC12852_01822); pyruvate dehydrogenase E2 component (dihydrolipoyllysine-residue acetyltransferase): aceF.
4. Enzyme N6-(dihydrolipoyl)lysine <=> Enzyme N6-(lipoyl)lysine. Enzyme N6-(dihydrolipoyl)lysine + NAD+ <=> Enzyme N6-(lipoyl)lysine + NADH + H+ (R07618, EC 1.8.1.4). Catalysed by dihydrolipoyl dehydrogenase: lpdA, lpdG.

Further reactions
* alpha-D-Glucose <=> beta-D-Glucose (R01602, EC 5.1.3.3). Catalysed by aldose 1-epimerase: galM (NCTC12852_02077).
* beta-D-Glucose => beta-D-Glucose 6-phosphate. ATP + beta-D-Glucose <=> ADP + beta-D-Glucose 6-phosphate (R01600, EC 2.7.1.2). Catalysed by glucokinase: glk.
* alpha-D-Glucose 6-phosphate <=> beta-D-Glucose 6-phosphate (R02739, EC 5.1.3.15, 5.3.1.9). Catalysed by glucose-6-phosphate 1-epimerase: yeaD (NCTC12852_00804); glucose-6-phosphate isomerase: pgi.
* alpha-D-Glucose 6-phosphate <=> beta-D-Fructose 6-phosphate (R02740, EC 5.3.1.9). Catalysed by glucose-6-phosphate isomerase: pgi.
* D-Fructose 6-phosphate <=> D-Fructose 1,6-bisphosphate. Diphosphate + D-Fructose 6-phosphate <=> Orthophosphate + D-Fructose 1,6-bisphosphate (R00764, EC 2.7.1.90). Catalysed by ATP-dependent phosphofructokinase / diphosphate-dependent phosphofructokinase: pfkA1.
* Pyruvate <=> Phosphoenolpyruvate. ATP + Pyruvate + H2O <=> AMP + Phosphoenolpyruvate + Orthophosphate (R00199, EC 2.7.9.2). Catalysed by pyruvate, water dikinase: ppsA (NCTC12852_01671).
* (S)-Lactate <=> Pyruvate. (S)-Lactate + NAD+ <=> Pyruvate + NADH + H+ (R00703, EC 1.1.1.27). Catalysed by L-lactate dehydrogenase: ldh2 (NCTC12852_01953).
* Ethanol <=> Acetaldehyde. Ethanol + NADP+ <=> Acetaldehyde + NADPH + H+ (R00746, EC 1.1.1.2). Catalysed by alcohol dehydrogenase (NADP+): adhC2 (NCTC12852_00554).
* Ethanol <=> Acetaldehyde. Ethanol + NAD+ <=> Acetaldehyde + NADH + H+ (R00754, EC 1.1.1.1). Catalysed by S-(hydroxymethyl)glutathione dehydrogenase / alcohol dehydrogenase: frmA (NCTC12852_01024).
* D-Glucose 1-phosphate <=> alpha-D-Glucose 6-phosphate (R00959, EC 5.4.2.2). Catalysed by phosphoglucomutase: pgm (NCTC12852_01769); phosphomannomutase / phosphoglucomutase: algC (NCTC12852_02533).

Modules complete in this genome
* Glycolysis, core module involving three-carbon compounds (M00002)
* Gluconeogenesis, oxaloacetate => fructose-6P (M00003)
* Glycolysis (Embden-Meyerhof pathway), glucose => pyruvate (M00001)
* Pyruvate oxidation, pyruvate => acetyl-CoA (M00307)
